Organism: Olleya namhaensis. Proteins placed by automatic annotation (unreviewed entries).

Member: starch synthase (EC 2.4.1.21). Genes: glgA (SAMN05443431_103101, A0A1I3MCL5)
  [(1->4)-alpha-D-glucosyl](n) + ADP-alpha-D-glucose = [(1->4)-alpha-D-glucosyl](n+1) + ADP + H(+) [RHEA:18189]
Other members. Genes: glgB (SAMN05443431_10399, A0A1I3MC74)

Pathway: glycogen biosynthesis (glycan biosynthesis) in Olleya namhaensis.
